Ligases: forming carbon-nitrogen bonds (EC 6.3) in the metabolic network rhea_MYCS2 of Mycolicibacterium smegmatis (strain ATCC 700084 / mc(2)155) (Mycobacterium smegmatis)

- glutamine synthetase: ADP + H(+) + L-glutamine + phosphate <=> ATP + NH4(+) + L-glutamate [generic compartment 1]. Genes: MSMEG_4294 or MSMEG_4290. EC 6.3.1.2
- glutamate--cysteine ligase: ADP + gamma-L-glutamyl-L-cysteine + H(+) + phosphate <=> ATP + L-cysteine + L-glutamate [generic compartment 1]. Genes: MSMEG_6250 or MSMEG_0836 or MSMEG_3326 or MSMEG_5590. EC 6.3.2.2
- pantoate--beta-alanine ligase (AMP-forming): diphosphate + AMP + H(+) + (R)-pantothenate <=> ATP + beta-alanine + (R)-pantoate [generic compartment 1]. Genes: MSMEG_6097. EC 6.3.2.1
- L-cysteine:1D-myo-inositol 2-amino-2-deoxy-alpha-D-glucopyranoside ligase: diphosphate + AMP + H(+) + 1D-myo-inositol 2-(L-cysteinylamino)-2-deoxy-alpha-D-glucopyranoside <=> ATP + 1D-myo-inositol 2-amino-2-deoxy-alpha-D-glucopyranoside + L-cysteine [generic compartment 1]. Genes: MSMEG_4189. EC 6.3.1.13
- UDP-N-acetylmuramate--L-alanine ligase: L-alanine + UDP-N-acetyl-alpha-D-muramate + ATP <=> ADP + H(+) + UDP-N-acetyl-alpha-D-muramoyl-L-alanine + phosphate [generic compartment 1]. Genes: MSMEG_4226. EC 6.3.2.8
- 5-formyltetrahydrofolate cyclo-ligase: (6S)-5-formyl-5,6,7,8-tetrahydrofolate + ATP <=> ADP + (6R)-5,10-methenyltetrahydrofolate + phosphate [generic compartment 1]. Genes: MSMEG_5472. EC 6.3.3.2
- asparaginyl-tRNA synthase (glutamine-hydrolyzing): L-aspartyl-tRNA(Asn) + ATP + L-glutamine + H2O <=> ADP + L-glutamate + L-Asparaginyl-tRNA(Asn) + phosphate [generic compartment 1]. Genes: MSMEG_2367 or MSMEG_2364. EC 6.3.5.6
- glutaminyl-tRNA synthase (glutamine-hydrolyzing): L-glutamyl-tRNA(Gln) + ATP + L-glutamine + H2O <=> ADP + L-glutamate + L-Glutaminyl-tRNA(Gln) + phosphate [generic compartment 1]. Genes: MSMEG_2367 or MSMEG_2364. EC 6.3.5.7
- phosphoribosylglycinamide formyltransferase 2: N(2)-formyl-N(1)-(5-phospho-beta-D-ribosyl)glycinamide + ADP + H(+) + phosphate <=> N(1)-(5-phospho-beta-D-ribosyl)glycinamide + ATP + formate [generic compartment 1]. Genes: MSMEG_5274. EC 6.3.1.21
- phosphopantothenate--cysteine ligase (CTP): CMP + diphosphate + H(+) + N-[(R)-4-phosphopantothenoyl]-L-cysteine <=> CTP + (R)-4'-phosphopantothenate + L-cysteine [generic compartment 1]. Genes: MSMEG_3054. EC 6.3.2.5
- CTP synthase (glutamine hydrolyzing): UTP + ATP + NH4(+) <=> CTP + ADP + 2 H(+) + phosphate [generic compartment 1]. Genes: MSMEG_3746. EC 6.3.4.2
- D-alanine--D-alanine ligase: 2 D-alanine + ATP <=> ADP + D-alanyl-D-alanine + H(+) + phosphate [generic compartment 1]. Genes: MSMEG_2395. EC 6.3.2.4
- CTP synthase (glutamine hydrolyzing): UTP + ATP + L-glutamine + H2O <=> CTP + ADP + 2 H(+) + L-glutamate + phosphate [generic compartment 1]. Genes: MSMEG_3746. EC 6.3.4.2
- argininosuccinate synthase: diphosphate + AMP + Argininosuccinic acid <=> L-aspartate + ATP + L-citrulline [generic compartment 1]. Genes: MSMEG_3770. EC 6.3.4.5
- UDP-N-acetylmuramoyl-L-alanine--D-glutamate ligase: ADP + UDP-N-acetyl-alpha-D-muramoyl-L-alanyl-D-glutamate + H(+) + phosphate <=> ATP + D-glutamate + UDP-N-acetyl-alpha-D-muramoyl-L-alanine [generic compartment 1]. Genes: MSMEG_4229. EC 6.3.2.9
- phosphoribosylaminoimidazolesuccinocarboxamide synthase: (2S)-2-[5-amino-1-(5-phospho-beta-D-ribosyl)imidazole-4-carboxamido]succinate + ADP + 2 H(+) + phosphate <=> L-aspartate + ATP + 5-amino-1-(5-phospho-D-ribosyl)imidazole-4-carboxylate [generic compartment 1]. Genes: MSMEG_5841. EC 6.3.2.6
- coenzyme F420-0:L-glutamate ligase: GDP + oxidized coenzyme F420-1 + H(+) + phosphate <=> GTP + oxidized coenzyme F420-0 + L-glutamate [generic compartment 1]. Genes: MSMEG_1829. EC 6.3.2.31
- coenzyme F420-1:gamma-L-glutamate ligase: GDP + oxidized coenzyme F420-2 + H(+) + phosphate <=> GTP + oxidized coenzyme F420-1 + L-glutamate [generic compartment 1]. Genes: MSMEG_1829. EC 6.3.2.34
- adenylosuccinate synthase: IMP + GTP + L-aspartate + 2 H(+) <=> GDP + N6-(1,2-Dicarboxyethyl)-AMP + phosphate [generic compartment 1]. Genes: MSMEG_0759. EC 6.3.4.4
- dethiobiotin synthase: (4R,5S)-dethiobiotin + ADP + 3 H(+) + phosphate <=> (7R,8S)-7,8-diammoniononanoate + ATP + CO2 [generic compartment 1]. Genes: MSMEG_3190. EC 6.3.3.3
